Organism: Gluconobacter oxydans 621H. Proteins placed by automatic annotation (unreviewed entries).

Sub-pathway: 5-phospho-alpha-D-ribose 1-diphosphate from D-ribose 5-phosphate (route I)
Step 1 of 1: ribose-phosphate diphosphokinase (EC 2.7.6.1). Genes: prs (GOX0964, Q5FSB0)
  D-ribose 5-phosphate + ATP = 5-phospho-alpha-D-ribose 1-diphosphate + AMP + H(+) [RHEA:15609]

Pathway: 5-phospho-alpha-D-ribose 1-diphosphate biosynthesis (metabolic intermediate biosynthesis) in Gluconobacter oxydans 621H.
